detoxification of reactive carbonyls in chloroplasts in Penicillium solitum
Subsystem of Psolitum (Penicillium-GEMs), a genome-scale metabolic model of Penicillium solitum. It holds 6 reactions and 6 genes.
The model file names no subsystems; reactions are grouped by the subsystem or pathway that their identifiers have in BiGG, VMH, KEGG or MetaCyc, so a group may be only a fragment of its pathway.

1. no name ENZRXN-19007 (RXN-12300)
   NADPH + (Z)-3-hexanal + H+ => NADP+ + (Z)-hex-3-en-ol  (CCO-CYTOSOL)
   Genes: PENSP10T00000001090 or PENSP10T00000007214

2. no name ENZRXN-18992 (RXN-12293)
   NADPH + H+ + but-1-en-3-one => butan-2-one + NADP+  (CCO-CYTOSOL)
   Genes: PENSP10T00000006665 or PENSP10T00000007970 or PENSP10T00000009000 or PENSP10T00000011063

3. no name ENZRXN-18978 (RXN-12281)
   acrolein + H+ + NADPH => 1-propanal + NADP+  (CCO-CYTOSOL)
   Genes: PENSP10T00000006665 or PENSP10T00000007970 or PENSP10T00000009000 or PENSP10T00000011063

4. no name ENZRXN-18994 (RXN-12296)
   NADPH + trans-4-hexen-3-one + H+ => NADP+ + hexan-3-one  (CCO-CYTOSOL)
   Genes: PENSP10T00000006665 or PENSP10T00000007970 or PENSP10T00000009000 or PENSP10T00000011063

5. no name ENZRXN-18991 (RXN-12292)
   NADPH + (Z)-but-2-enal + H+ => NADP+ + butan-1-al  (CCO-CYTOSOL)
   Genes: PENSP10T00000006665 or PENSP10T00000007970 or PENSP10T00000009000 or PENSP10T00000011063

6. no name ENZRXN-18993 (RXN-12295)
   H+ + pent-1-en-3-one + NADPH => 1-pentan-3-one + NADP+  (CCO-CYTOSOL)
   Genes: PENSP10T00000006665 or PENSP10T00000007970 or PENSP10T00000009000 or PENSP10T00000011063